Nitrate reduction (denitrification) in Leisingera methylohalidivorans DSM 14336

Class: Nitrogen metabolism. Proteins placed by automatic annotation (unreviewed entries).

Sub-pathway: dinitrogen from nitrate
Step 4 of 4: nitrous-oxide reductase (EC 1.7.2.4). Genes: nosZ (METH_14720, V9VSS8)
  N2 + 2 Fe(III)-[cytochrome c] + H2O = nitrous oxide + 2 Fe(II)-[cytochrome c] + 2 H(+) [RHEA:43108]
